Organism: Ramlibacter henchirensis. Proteins placed by automatic annotation (unreviewed entries).

Sub-pathway: dimethylallyl diphosphate from (2E)-4-hydroxy-3-methylbutenyl diphosphate
Step 1 of 1: 4-hydroxy-3-methylbut-2-enyl diphosphate reductase (EC 1.17.7.4). Genes: ispH (EZ313_00790, A0A4Z0C477)
  dimethylallyl diphosphate + 2 oxidized [2Fe-2S]-[ferredoxin] + H2O = (2E)-4-hydroxy-3-methylbut-2-enyl diphosphate + 2 reduced [2Fe-2S]-[ferredoxin] + 2 H(+) [RHEA:24825]
  isopentenyl diphosphate + 2 oxidized [2Fe-2S]-[ferredoxin] + H2O = (2E)-4-hydroxy-3-methylbut-2-enyl diphosphate + 2 reduced [2Fe-2S]-[ferredoxin] + 2 H(+) [RHEA:24488]

Pathway: dimethylallyl diphosphate biosynthesis (isoprenoid biosynthesis) in Ramlibacter henchirensis.
